KBase model GCF_000231015.2: Inorganic Ion Transport and Metabolism
Organism: Desulfurococcus amylolyticus DSM 16532
5 reactions and 6 genes.
The model file names no subsystems; reactions are grouped by the subsystem or pathway that their identifiers have in BiGG, VMH, KEGG or MetaCyc, so a group may be only a fragment of its pathway.

1. Cadmium-translocating P-type ATPase (rxn05516_c0), EC 3.6.3.3, 3.6.3.46, 3.A.3.-.-
   H2O [cytosol] + ATP [cytosol] + Cd2+ [cytosol] -> ADP [cytosol] + Phosphate [cytosol] + H+ [cytosol] + Cd2+ [extracellular space]
   Genes: DESFE_RS02400

2. iron (II) transport via ABC system (rxn05555_c0)
   H2O [cytosol] + ATP [cytosol] + Fe2+ [extracellular space] -> ADP [cytosol] + Phosphate [cytosol] + H+ [cytosol] + Fe2+ [cytosol]
   Genes: feoB

3. phosphate-transporting ATPase (rxn05145_c0), EC 3.6.3.27, 3.A.1.7.-, 7.3.2.1
   H2O [cytosol] + ATP [cytosol] + Phosphate [extracellular space] <-> ADP [cytosol] + 2 Phosphate [cytosol] + H+ [cytosol]
   Genes: DESFE_RS00850 and pstS and DESFE_RS00855 and DESFE_RS00860

4. ATP phosphohydrolase (ferric-ion-transporting) (rxn05195_c0), EC 3.6.3.30, 7.2.2.e
   H2O [cytosol] + ATP [cytosol] + fe3 [extracellular space] -> ADP [cytosol] + Phosphate [cytosol] + H+ [cytosol] + fe3 [cytosol]

5. Mercury (Hg+2) ABC transporter (rxn10343_c0)
   H2O [cytosol] + ATP [cytosol] + Hg2+ [cytosol] -> ADP [cytosol] + Phosphate [cytosol] + H+ [cytosol] + Hg2+ [extracellular space]
   Genes: DESFE_RS02400

Genes: DESFE_RS02400, feoB, DESFE_RS00850, pstS, DESFE_RS00855, DESFE_RS00860